L-arginine biosynthesis in Marine Group I thaumarchaeote SCGC AAA799-E16

Class: Amino-acid biosynthesis. Proteins placed by automatic annotation (unreviewed entries).

Sub-pathway: carbamoyl phosphate from bicarbonate
Step 1 of 1: carbamoyl-phosphate synthase (glutamine-hydrolyzing) (EC 6.3.5.5). Genes: carA (AAA799E16_00639, A0A081S6M7)
  hydrogencarbonate + L-glutamine + 2 ATP + H2O = carbamoyl phosphate + L-glutamate + 2 ADP + phosphate + 2 H(+) [RHEA:18633]
  L-glutamine + H2O = L-glutamate + NH4(+) [RHEA:15889]
Step 1 of 1: carbamoyl-phosphate synthase (glutamine-hydrolyzing) (EC 6.3.5.5); carbamoyl-phosphate synthase (ammonia) (EC 6.3.4.16). Genes: carB (AAA799E16_00640, A0A081S6M8)
  hydrogencarbonate + L-glutamine + 2 ATP + H2O = carbamoyl phosphate + L-glutamate + 2 ADP + phosphate + 2 H(+) [RHEA:18633]
  hydrogencarbonate + NH4(+) + 2 ATP = carbamoyl phosphate + 2 ADP + phosphate + 2 H(+) [RHEA:18029]

Sub-pathway: L-arginine from L-ornithine and carbamoyl phosphate
Step 2 of 3: argininosuccinate synthase (EC 6.3.4.5). Genes: argG (AAA799E16_01744, A0A081S3U5)
  L-citrulline + L-aspartate + ATP = 2-(N(omega)-L-arginino)succinate + AMP + diphosphate + H(+) [RHEA:10932]
Step 3 of 3: argininosuccinate lyase (EC 4.3.2.1). Genes: argH (AAA799E16_00068, A0A081S875)
  2-(N(omega)-L-arginino)succinate = fumarate + L-arginine [RHEA:24020]

Not placed at a step:
Member: [amino group carrier protein]-gamma-(L-lysyl)-L-glutamate aminotransferase (EC 2.6.1.118); [amino-group carrier protein]-gamma-(L-ornithyl)-L-glutamate aminotransferase (EC 2.6.1.124). Genes: argD (AAA799E16_01774, A0A081S3S2)
  [amino-group carrier protein]-C-terminal-gamma-(L-lysyl)-L-glutamate + 2-oxoglutarate = [amino-group carrier protein]-C-terminal-N-(1-carboxy-5-oxopentan-1-yl)-L-glutamine + L-glutamate [RHEA:41952]
  [amino-group carrier protein]-C-terminal-gamma-(L-ornithyl)-L-glutamate + 2-oxoglutarate = [amino-group carrier protein]-C-terminal-gamma-(L-glutamyl-5-semialdehyde)-L-glutamate + L-glutamate [RHEA:52672]
Member: [amino group carrier protein]-lysine hydrolase (EC 3.5.1.130); [amino group carrier protein]-ornithine hydrolase (EC 3.5.1.132). Genes: lysK (AAA799E16_01769, A0A081S3R7)
  [amino-group carrier protein]-C-terminal-gamma-(L-lysyl)-L-glutamate + H2O = [amino-group carrier protein]-C-terminal-L-glutamate + L-lysine [RHEA:48684]
  [amino-group carrier protein]-C-terminal-gamma-(L-ornithyl)-L-glutamate + H2O = [amino-group carrier protein]-C-terminal-L-glutamate + L-ornithine [RHEA:52676]
Member: [amino-group carrier protein]-5-phospho-L-glutamate reductase (EC 1.2.1.106); [amino-group carrier protein]-6-phospho-L-2-aminoadipate reductase (EC 1.2.1.103). Genes: argC (AAA799E16_01747, A0A081S3U8)
  [amino-group carrier protein]-C-terminal-gamma-(L-glutamyl-5-semialdehyde)-L-glutamate + phosphate + NADP(+) = [amino-group carrier protein]-C-terminal-gamma-(5-phospho-L-glutamyl)-L-glutamate + NADPH + H(+) [RHEA:52668]
  [amino-group carrier protein]-C-terminal-N-(1-carboxy-5-oxopentan-1-yl)-L-glutamine + phosphate + NADP(+) = [amino-group carrier protein]-C-terminal-N-(1-carboxy-5-phosphooxy-5-oxopentan-1-yl)-L-glutamine + NADPH + H(+) [RHEA:41948]
